MapMan bin: Protein biosynthesis > ribosome biogenesis > small ribosomal subunit (SSU) > SSU processome > pre-40S ribosomal subunit nuclear assembly
Species: Brassica rapa
Database: MapMan bin assignment (PLAZA 5.0)
Identifier: 17.1.3.2.1
Parent bin: Protein biosynthesis > ribosome biogenesis > small ribosomal subunit (SSU) > SSU processome
Child terms with annotated genes: Protein biosynthesis > ribosome biogenesis > small ribosomal subunit (SSU) > SSU processome > pre-40S ribosomal subunit nuclear assembly > MPP10 module (5); Protein biosynthesis > ribosome biogenesis > small ribosomal subunit (SSU) > SSU processome > pre-40S ribosomal subunit nuclear assembly > assembly factor (UTP7) (2); Protein biosynthesis > ribosome biogenesis > small ribosomal subunit (SSU) > SSU processome > pre-40S ribosomal subunit nuclear assembly > assembly factor (UTP14) (2); Protein biosynthesis > ribosome biogenesis > small ribosomal subunit (SSU) > SSU processome > pre-40S ribosomal subunit nuclear assembly > assembly factor (UTP11) (2); Protein biosynthesis > ribosome biogenesis > small ribosomal subunit (SSU) > SSU processome > pre-40S ribosomal subunit nuclear assembly > assembly factor (NOC4) (2); Protein biosynthesis > ribosome biogenesis > small ribosomal subunit (SSU) > SSU processome > pre-40S ribosomal subunit nuclear assembly > assembly factor (SWA3/RH36) (1); Protein biosynthesis > ribosome biogenesis > small ribosomal subunit (SSU) > SSU processome > pre-40S ribosomal subunit nuclear assembly > assembly factor (FAP7) (2); Protein biosynthesis > ribosome biogenesis > small ribosomal subunit (SSU) > SSU processome > pre-40S ribosomal subunit nuclear assembly > UtpA module (6); Protein biosynthesis > ribosome biogenesis > small ribosomal subunit (SSU) > SSU processome > pre-40S ribosomal subunit nuclear assembly > UtpB module (7); Protein biosynthesis > ribosome biogenesis > small ribosomal subunit (SSU) > SSU processome > pre-40S ribosomal subunit nuclear assembly > UtpC module (2); Protein biosynthesis > ribosome biogenesis > small ribosomal subunit (SSU) > SSU processome > pre-40S ribosomal subunit nuclear assembly > assembly factor (ENP1) (4); Protein biosynthesis > ribosome biogenesis > small ribosomal subunit (SSU) > SSU processome > pre-40S ribosomal subunit nuclear assembly > assembly factor (UTP2/NOP14) (1); Protein biosynthesis > ribosome biogenesis > small ribosomal subunit (SSU) > SSU processome > pre-40S ribosomal subunit nuclear assembly > assembly factor (Sof1) (1); Protein biosynthesis > ribosome biogenesis > small ribosomal subunit (SSU) > SSU processome > pre-40S ribosomal subunit nuclear assembly > assembly factor (Rrp9/YAO1) (2); Protein biosynthesis > ribosome biogenesis > small ribosomal subunit (SSU) > SSU processome > pre-40S ribosomal subunit nuclear assembly > assembly factor (RRP5) (2)

Protein biosynthesis > ribosome biogenesis > small ribosomal subunit (SSU) > SSU processome > pre-40S ribosomal subunit nuclear assembly > MPP10 module (5):
- BraA02t05291Z
- BraA09t36642Z
- BraA03t10058Z
- BraA09t37176Z
- BraA07t29465Z

Protein biosynthesis > ribosome biogenesis > small ribosomal subunit (SSU) > SSU processome > pre-40S ribosomal subunit nuclear assembly > assembly factor (UTP7) (2):
- BraA01t04244Z
- BraA05t22654Z

Protein biosynthesis > ribosome biogenesis > small ribosomal subunit (SSU) > SSU processome > pre-40S ribosomal subunit nuclear assembly > assembly factor (UTP14) (2):
BraA02t07457Z, BraA04t17148Z

Protein biosynthesis > ribosome biogenesis > small ribosomal subunit (SSU) > SSU processome > pre-40S ribosomal subunit nuclear assembly > assembly factor (UTP11) (2):
- BraA04t15890Z
- BraA09t40693Z

Protein biosynthesis > ribosome biogenesis > small ribosomal subunit (SSU) > SSU processome > pre-40S ribosomal subunit nuclear assembly > assembly factor (NOC4) (2):
- BraA07t28174Z
- BraA09t36766Z

Protein biosynthesis > ribosome biogenesis > small ribosomal subunit (SSU) > SSU processome > pre-40S ribosomal subunit nuclear assembly > assembly factor (SWA3/RH36) (1):
- BraA09t41466Z

Protein biosynthesis > ribosome biogenesis > small ribosomal subunit (SSU) > SSU processome > pre-40S ribosomal subunit nuclear assembly > assembly factor (FAP7) (2):
BraA03t10433Z, BraA10t43836Z

Protein biosynthesis > ribosome biogenesis > small ribosomal subunit (SSU) > SSU processome > pre-40S ribosomal subunit nuclear assembly > UtpA module (6):
- BraA03t09620Z
- BraA03t12653Z
- BraA08t34575Z
- BraA09t39357Z
- BraA05t22871Z
- BraA03t12004Z

Protein biosynthesis > ribosome biogenesis > small ribosomal subunit (SSU) > SSU processome > pre-40S ribosomal subunit nuclear assembly > UtpB module (7):
BraA08t33979Z, BraA01t02113Z, BraA10t44306Z, BraA06t24327Z, BraA08t35078Z, BraA02t05341Z, BraA03t12208Z

Protein biosynthesis > ribosome biogenesis > small ribosomal subunit (SSU) > SSU processome > pre-40S ribosomal subunit nuclear assembly > UtpC module (2):
BraA04t16828Z, BraA08t34186Z

Protein biosynthesis > ribosome biogenesis > small ribosomal subunit (SSU) > SSU processome > pre-40S ribosomal subunit nuclear assembly > assembly factor (ENP1) (4):
BraA07t28632Z, BraA07t28735Z, BraA07t28915Z, BraA09t39000Z

Protein biosynthesis > ribosome biogenesis > small ribosomal subunit (SSU) > SSU processome > pre-40S ribosomal subunit nuclear assembly > assembly factor (UTP2/NOP14) (1):
- BraA02t06622Z

Protein biosynthesis > ribosome biogenesis > small ribosomal subunit (SSU) > SSU processome > pre-40S ribosomal subunit nuclear assembly > assembly factor (Sof1) (1):
- BraA03t14876Z

Protein biosynthesis > ribosome biogenesis > small ribosomal subunit (SSU) > SSU processome > pre-40S ribosomal subunit nuclear assembly > assembly factor (Rrp9/YAO1) (2):
BraA09t38117Z, BraA03t12214Z

Protein biosynthesis > ribosome biogenesis > small ribosomal subunit (SSU) > SSU processome > pre-40S ribosomal subunit nuclear assembly > assembly factor (RRP5) (2):
BraA01t04149Z, BraA05t22538Z
